Pathway: Galactose metabolism - Bacteroides caccae
KEGG pathway bcac00052
Organism: Bacteroides caccae (Prokaryotes > Bacteria > Bacteroidota > Bacteroides)
Projected from a reference pathway through KEGG orthologs, so not all of it need apply to this organism.
Class: Metabolism > Carbohydrate metabolism

UDP-Galf biosynthesis, UDP-Glc => UDP-Galf (module M01004, complete in this genome)
(1) UDP-glucose <=> UDP-alpha-D-galactose (R00291, EC 5.1.3.2). Catalysed by UDP-glucose 4-epimerase: galE (CGC64_12125), CGC64_13045.
(2) UDP-alpha-D-galactose <=> UDP-alpha-D-galactofuranose (R00505, EC 5.4.99.9). Catalysed by UDP-galactopyranose mutase: glf (CGC64_04375), glf (CGC64_04430), glf (CGC64_13055).

Galactose degradation, Leloir pathway, galactose => alpha-D-glucose-1P (module M00632, partly present)
(1) D-Galactose <=> alpha-D-Galactose (R10619, EC 5.1.3.3). Catalysed by aldose 1-epimerase: CGC64_10370, CGC64_04935.
(2) alpha-D-Galactose => alpha-D-Galactose 1-phosphate. ATP + alpha-D-Galactose <=> ADP + alpha-D-Galactose 1-phosphate (R01092, EC 2.7.1.6). Catalysed by galactokinase: galK (CGC64_10360).
(3) alpha-D-Galactose 1-phosphate + UDP-glucose <=> UDP-alpha-D-galactose + D-Glucose 1-phosphate. Reaction R00955. No gene is listed for this step.
(4) UDP-alpha-D-galactose <=> UDP-glucose. Reaction R00291 (galE, CGC64_13045), as in step 1 of module M01004.

Further reactions
* D-Tagatose 6-phosphate <=> D-Tagatose 1,6-bisphosphate. D-Tagatose 6-phosphate + ATP <=> D-Tagatose 1,6-bisphosphate + ADP (R03236, EC 2.7.1.11). Catalysed by 6-phosphofructokinase 1: pfkA (CGC64_18180); ATP-dependent phosphofructokinase / diphosphate-dependent phosphofructokinase: CGC64_04325.
* D-Tagatose 6-phosphate <=> D-Tagatose 1,6-bisphosphate. CTP + D-Tagatose 6-phosphate <=> CDP + D-Tagatose 1,6-bisphosphate (R03237, EC 2.7.1.11). Catalysed by 6-phosphofructokinase 1: pfkA.
* D-Tagatose 6-phosphate <=> D-Tagatose 1,6-bisphosphate. UTP + D-Tagatose 6-phosphate <=> UDP + D-Tagatose 1,6-bisphosphate (R03238, EC 2.7.1.11). Catalysed by 6-phosphofructokinase 1: pfkA.
* D-Tagatose 6-phosphate <=> D-Tagatose 1,6-bisphosphate. ITP + D-Tagatose 6-phosphate <=> IDP + D-Tagatose 1,6-bisphosphate (R03239, EC 2.7.1.11). Catalysed by 6-phosphofructokinase 1: pfkA.
* Galactitol => Galactitol 1-phosphate. Galactitol + Protein N(pi)-phospho-L-histidine <=> Galactitol 1-phosphate + Protein histidine (R05570, EC 2.7.1.200). Catalysed by galactitol PTS system EIIC component: CGC64_07050.
* Lactose => alpha-D-Glucose + D-Galactose. Lactose + H2O <=> alpha-D-Glucose + D-Galactose (R01678, EC 3.2.1.23). Catalysed by beta-galactosidase: CGC64_02935, CGC64_07215, CGC64_16105, CGC64_06895, CGC64_04240, CGC64_08655, CGC64_01000, CGC64_09270, CGC64_03275, CGC64_07470, CGC64_16355.
* alpha-D-Glucose <=> alpha-D-Glucose 6-phosphate. ATP + alpha-D-Glucose <=> ADP + alpha-D-Glucose 6-phosphate (R01786, EC 2.7.1.1, 2.7.1.2). Catalysed by hexokinase: CGC64_17260; glucokinase: CGC64_01140.
* Galactan => D-Galactose. Galactan + H2O <=> D-Galactose + Galactan (R01105, EC 3.2.1.23). Catalysed by beta-galactosidase: CGC64_02935, CGC64_07215, CGC64_16105, CGC64_06895, CGC64_04240, CGC64_08655, CGC64_01000, CGC64_09270, CGC64_03275, CGC64_07470, CGC64_16355; beta-galactosidase: CGC64_01530, CGC64_05265, CGC64_08105.
* alpha-D-Galactosyl-(1->3)-1D-myo-inositol <=> D-Galactose + myo-Inositol. alpha-D-Galactosyl-(1->3)-1D-myo-inositol + H2O <=> myo-Inositol + D-Galactose (R01194, EC 3.2.1.22). Catalysed by alpha-galactosidase: CGC64_03505, CGC64_04690.
* Raffinose => Sucrose. Raffinose + H2O <=> D-Galactose + Sucrose (R01103, EC 3.2.1.22). Catalysed by alpha-galactosidase: CGC64_03505, CGC64_04690.
* Sucrose => D-Glucose + D-Fructose. Sucrose + H2O <=> D-Fructose + D-Glucose (R00801, EC 3.2.1.20). Catalysed by alpha-glucosidase: CGC64_02445, CGC64_12475, CGC64_17265, CGC64_02485.
* Melibiose => D-Galactose + D-Glucose. Melibiose + H2O <=> D-Galactose + D-Glucose (R01101, EC 3.2.1.22). Catalysed by alpha-galactosidase: CGC64_03505, CGC64_04690.
* Stachyose => D-Galactose + Raffinose. Stachyose + H2O <=> Raffinose + D-Galactose (R03634, EC 3.2.1.22). Catalysed by alpha-galactosidase: CGC64_03505, CGC64_04690.
* D-Gal alpha 1->6D-Gal alpha 1->6D-Glucose => Melibiose + D-Galactose. D-Gal alpha 1->6D-Gal alpha 1->6D-Glucose + H2O <=> D-Galactose + Melibiose (R05549, EC 3.2.1.22). Catalysed by alpha-galactosidase: CGC64_03505, CGC64_04690.
* D-Glucose 1-phosphate <=> alpha-D-Glucose 6-phosphate (R00959, EC 5.4.2.2). Catalysed by phosphoglucomutase: CGC64_15990.
* 3-beta-D-Galactosyl-sn-glycerol <=> Glycerol + D-Galactose. 3-beta-D-Galactosyl-sn-glycerol + H2O <=> D-Galactose + Glycerol (R01104, EC 3.2.1.22). Catalysed by alpha-galactosidase: CGC64_03505, CGC64_04690.
* Epimelibiose <=> D-Mannose + D-Galactose. Epimelibiose + H2O <=> D-Mannose + D-Galactose (R01329, EC 3.2.1.22). Catalysed by alpha-galactosidase: CGC64_03505, CGC64_04690.
* Melibiitol <=> D-Sorbitol + D-Galactose. Melibiitol + H2O <=> D-Sorbitol + D-Galactose (R02926, EC 3.2.1.22). Catalysed by alpha-galactosidase: CGC64_03505, CGC64_04690.

Modules complete in this genome
* UDP-Galf biosynthesis, UDP-Glc => UDP-Galf (M01004)
